Arginine and proline metabolism - Parasedimentitalea psychrophila
KEGG pathway ppso00330
Organism: Parasedimentitalea psychrophila (Prokaryotes > Bacteria > Alphaproteobacteria > Parasedimentitalea)
Projected from a reference pathway through KEGG orthologs, so not all of it need apply to this organism.
Class: Metabolism > Amino acid metabolism

Proline biosynthesis, glutamate => proline (module M00015, complete in this genome):
1) L-Glutamate => L-Glutamyl 5-phosphate. ATP + L-Glutamate <=> ADP + L-Glutamyl 5-phosphate (R00239, EC 2.7.2.11). Catalysed by glutamate 5-kinase: proB (QPJ95_19680).
2) L-Glutamyl 5-phosphate => L-Glutamate 5-semialdehyde. L-Glutamate 5-semialdehyde + Orthophosphate + NADP+ <=> L-Glutamyl 5-phosphate + NADPH + H+ (R03313, EC 1.2.1.41). Catalysed by glutamate-5-semialdehyde dehydrogenase: QPJ95_19675.
3) L-Glutamate 5-semialdehyde <=> (S)-1-Pyrroline-5-carboxylate. L-Glutamate 5-semialdehyde <=> (S)-1-Pyrroline-5-carboxylate + H2O (R03314). Non-enzymatic.
4) (S)-1-Pyrroline-5-carboxylate <=> L-Proline. L-Proline + NADP+ <=> (S)-1-Pyrroline-5-carboxylate + NADPH + H+ (R01251, EC 1.5.1.2). Catalysed by pyrroline-5-carboxylate reductase: QPJ95_08470, proC (QPJ95_12490).

Polyamine biosynthesis, arginine => ornithine => putrescine (module M00134, complete in this genome):
1) L-Arginine => L-Ornithine. L-Arginine + H2O <=> L-Ornithine + Urea (R00551, EC 3.5.3.1). Catalysed by arginase: rocF (QPJ95_18065).
2) L-Ornithine => Putrescine. L-Ornithine <=> Putrescine + CO2 (R00670, EC 4.1.1.17). Catalysed by ornithine decarboxylase: QPJ95_23330.

Proline degradation, proline => glutamate (module M00970, complete in this genome):
1) L-Proline => (S)-1-Pyrroline-5-carboxylate. L-Proline + Quinone <=> (S)-1-Pyrroline-5-carboxylate + Hydroquinone (R01253, EC 1.5.5.2). Catalysed by RHH-type transcriptional regulator, proline utilization regulon repressor / proline dehydrogenase / delta 1-pyrroline-5-carboxylate dehydrogenase: putA (QPJ95_23290).
2) (S)-1-Pyrroline-5-carboxylate <=> L-Glutamate 5-semialdehyde. L-Glutamate 5-semialdehyde <=> (S)-1-Pyrroline-5-carboxylate + H2O (R03314). Non-enzymatic.
3) L-Glutamate 5-semialdehyde => L-Glutamate. L-Glutamate 5-semialdehyde + NADP+ + H2O <=> L-Glutamate + NADPH + H+ (R13148, EC 1.2.1.88). Catalysed by RHH-type transcriptional regulator, proline utilization regulon repressor / proline dehydrogenase / delta 1-pyrroline-5-carboxylate dehydrogenase: putA.

Polyamine biosynthesis, arginine => agmatine => putrescine => spermidine (module M00133, partly present):
1) L-Arginine => Agmatine. L-Arginine <=> Agmatine + CO2 (R00566, EC 4.1.1.19). Catalysed by arginine decarboxylase: speA (QPJ95_16245).
2) Agmatine => Putrescine. Agmatine + H2O <=> Putrescine + Urea (R01157, EC 3.5.3.11). Catalysed by agmatinase: speB (QPJ95_21160), speB (QPJ95_21475), speB (QPJ95_16260).
3) New starting compound: S-Adenosyl-L-methionine => S-Adenosylmethioninamine. Reaction R00178. No gene is listed for this step.
4) S-Adenosylmethioninamine + Putrescine => Spermidine. Reaction R01920. No gene is listed for this step.

Further reactions:
- N4-Acetylaminobutanal => 4-Acetamidobutanoate. N4-Acetylaminobutanal + NAD+ + H2O <=> 4-Acetamidobutanoate + NADH + H+ (R05050, EC 1.2.1.3). Catalysed by aldehyde dehydrogenase (NAD+): QPJ95_22090, QPJ95_07105, QPJ95_08910, QPJ95_09010.
- gamma-Glutamyl-gamma-aminobutyraldehyde => 4-(L-gamma-Glutamylamino)butanoate. gamma-Glutamyl-gamma-aminobutyraldehyde + NAD+ + H2O <=> 4-(L-gamma-Glutamylamino)butanoate + NADH + H+ (R07417, EC 1.2.1.99). Catalysed by 4-(gamma-glutamylamino)butanal dehydrogenase: QPJ95_19435.
- gamma-Glutamyl-gamma-aminobutyraldehyde => 4-(L-gamma-Glutamylamino)butanoate. gamma-Glutamyl-gamma-aminobutyraldehyde + NADP+ + H2O <=> 4-(L-gamma-Glutamylamino)butanoate + NADPH + H+ (R07418, EC 1.2.1.99). Catalysed by 4-(gamma-glutamylamino)butanal dehydrogenase: QPJ95_19435.
- (S)-1-Pyrroline-5-carboxylate <=> L-Proline. L-Proline + NAD+ <=> (S)-1-Pyrroline-5-carboxylate + NADH + H+ (R01248, EC 1.5.1.2). Catalysed by pyrroline-5-carboxylate reductase: QPJ95_08470, proC.
- 4-Guanidinobutanamide => 4-Guanidinobutanoate. 4-Guanidinobutanamide + H2O <=> 4-Guanidinobutanoate + Ammonia (R03180, EC 3.5.1.4). Catalysed by amidase: QPJ95_23235.
- 4-Guanidinobutanoate <=> 4-Aminobutanoate. 4-Guanidinobutanoate + H2O <=> 4-Aminobutanoate + Urea (R01990, EC 3.5.3.7). Catalysed by guanidinobutyrase: speB (QPJ95_21155).
- L-Arginine => 5-Guanidino-2-oxopentanoate. L-Arginine + Pyruvate <=> 5-Guanidino-2-oxopentanoate + L-Alanine (R08197, EC 2.6.1.84). Catalysed by arginine:pyruvate transaminase: QPJ95_22155.
- Agmatine => N-Carbamoylputrescine. Agmatine + H2O <=> N-Carbamoylputrescine + Ammonia (R01416, EC 3.5.3.12). Catalysed by agmatine deiminase: QPJ95_11195.
- N-Carbamoylputrescine => Putrescine. N-Carbamoylputrescine + H2O <=> Putrescine + CO2 + Ammonia (R01152, EC 3.5.1.53). Catalysed by N-carbamoylputrescine amidase: aguB (QPJ95_11200).
- 4-Aminobutyraldehyde => 4-Aminobutanoate. 4-Aminobutyraldehyde + NADP+ + H2O <=> 4-Aminobutanoate + NADPH + H+ (R01986, EC 1.2.1.3). Catalysed by aldehyde dehydrogenase (NAD+): QPJ95_22090, QPJ95_07105, QPJ95_08910, QPJ95_09010.
- 4-Aminobutyraldehyde => 4-Aminobutanoate. 4-Aminobutyraldehyde + NAD+ + H2O <=> 4-Aminobutanoate + NADH + H+ (R02549, EC 1.2.1.3). Catalysed by aldehyde dehydrogenase (NAD+): QPJ95_22090, QPJ95_07105, QPJ95_08910, QPJ95_09010.
- Putrescine => 4-Aminobutyraldehyde. Putrescine + Pyruvate <=> 4-Aminobutyraldehyde + L-Alanine (R08714, EC 2.6.1.113). Catalysed by putrescine---pyruvate transaminase: QPJ95_07380.
- Carboxyspermidine => Spermidine. Carboxyspermidine <=> Spermidine + CO2 (R09081, EC 4.1.1.96). Catalysed by carboxynorspermidine decarboxylase: nspC (QPJ95_16255).
- N1-[(S)-3-amino-3-carboxypropyl]agmatine => N1-(3-Aminopropyl)agmatine. N1-[(S)-3-amino-3-carboxypropyl]agmatine <=> N1-(3-Aminopropyl)agmatine + CO2 (R13284, EC 4.1.1.127). Catalysed by carboxyaminopropylagmatine decarboxylase: nspC.
- N1-(3-Aminopropyl)agmatine => Urea + Spermidine. N1-(3-Aminopropyl)agmatine + H2O <=> Spermidine + Urea (R10347, EC 3.5.3.24). Catalysed by N1-aminopropylagmatine ureohydrolase: speB.
- Creatine => Urea + Sarcosine. Creatine + H2O <=> Sarcosine + Urea (R01566, EC 3.5.3.3). Catalysed by creatinase: QPJ95_06430.
- Creatinine => N-Methylhydantoin. Creatinine + H2O <=> N-Methylhydantoin + Ammonia (R02922, EC 3.5.4.21). Catalysed by cytosine/creatinine deaminase: QPJ95_01455.
- L-Glutamate 5-semialdehyde => L-Glutamate. L-Glutamate 5-semialdehyde + NAD+ + H2O <=> L-Glutamate + NADH + H+ (R00245, EC 1.2.1.88). Catalysed by RHH-type transcriptional regulator, proline utilization regulon repressor / proline dehydrogenase / delta 1-pyrroline-5-carboxylate dehydrogenase: putA.
- (S)-1-Pyrroline-5-carboxylate => L-Glutamate. (S)-1-Pyrroline-5-carboxylate + NAD+ + 2 H2O <=> L-Glutamate + NADH + H+ (R00707, EC 1.2.1.88). Catalysed by RHH-type transcriptional regulator, proline utilization regulon repressor / proline dehydrogenase / delta 1-pyrroline-5-carboxylate dehydrogenase: putA.
- L-1-Pyrroline-3-hydroxy-5-carboxylate => Hydroxyproline. Hydroxyproline + NAD+ <=> L-1-Pyrroline-3-hydroxy-5-carboxylate + NADH + H+ (R03291, EC 1.5.1.2). Catalysed by pyrroline-5-carboxylate reductase: QPJ95_08470, proC.
- L-1-Pyrroline-3-hydroxy-5-carboxylate => Hydroxyproline. Hydroxyproline + NADP+ <=> L-1-Pyrroline-3-hydroxy-5-carboxylate + NADPH + H+ (R03293, EC 1.5.1.2). Catalysed by pyrroline-5-carboxylate reductase: QPJ95_08470, proC.
- L-4-Hydroxyglutamate semialdehyde => L-erythro-4-Hydroxyglutamate. L-erythro-4-Hydroxyglutamate + NADH + H+ <=> L-4-Hydroxyglutamate semialdehyde + NAD+ + H2O (R05051, EC 1.2.1.88). Catalysed by RHH-type transcriptional regulator, proline utilization regulon repressor / proline dehydrogenase / delta 1-pyrroline-5-carboxylate dehydrogenase: putA.
- L-erythro-4-Hydroxyglutamate => (4R)-4-Hydroxy-2-oxoglutarate. L-erythro-4-Hydroxyglutamate + 2-Oxoglutarate <=> (4R)-4-Hydroxy-2-oxoglutarate + L-Glutamate (R05052, EC 2.6.1.1). Catalysed by aspartate aminotransferase: QPJ95_15505; aspartate aminotransferase: QPJ95_09400.
- L-erythro-4-Hydroxyglutamate => (4R)-4-Hydroxy-2-oxoglutarate. D-Aspartate + (4R)-4-Hydroxy-2-oxoglutarate <=> Oxaloacetate + L-erythro-4-Hydroxyglutamate (R05053, EC 2.6.1.21). Catalysed by D-alanine transaminase: QPJ95_09720.
- L-1-Pyrroline-3-hydroxy-5-carboxylate => L-erythro-4-Hydroxyglutamate. L-1-Pyrroline-3-hydroxy-5-carboxylate + NAD+ + 2 H2O <=> L-erythro-4-Hydroxyglutamate + NADH + H+ (R04444, EC 1.2.1.88). Catalysed by RHH-type transcriptional regulator, proline utilization regulon repressor / proline dehydrogenase / delta 1-pyrroline-5-carboxylate dehydrogenase: putA.
- L-1-Pyrroline-3-hydroxy-5-carboxylate => L-erythro-4-Hydroxyglutamate. L-1-Pyrroline-3-hydroxy-5-carboxylate + NADP+ + 2 H2O <=> L-erythro-4-Hydroxyglutamate + NADPH + H+ (R04445, EC 1.2.1.88). Catalysed by RHH-type transcriptional regulator, proline utilization regulon repressor / proline dehydrogenase / delta 1-pyrroline-5-carboxylate dehydrogenase: putA.
- L-Ornithine <=> L-Proline. L-Ornithine <=> L-Proline + Ammonia (R00671, EC 4.3.1.12). Catalysed by ornithine cyclodeaminase: QPJ95_18060.
- Peptide => L-Proline. Peptide + H2O <=> L-Proline + Peptide (R00135, EC 3.4.11.5). Catalysed by proline iminopeptidase: pip (QPJ95_08075).
- Carboxynorspermidine => Norspermidine. Carboxynorspermidine <=> Norspermidine + CO2 (R09082, EC 4.1.1.96). Catalysed by carboxynorspermidine decarboxylase: nspC.

Modules complete in this genome:
- Polyamine biosynthesis, arginine => ornithine => putrescine (M00134)
- Proline biosynthesis, glutamate => proline (M00015)
- Proline degradation, proline => glutamate (M00970)
